Pathway: Riboflavin metabolism - Kaistella antarctica
KEGG pathway cant00740
Organism: Kaistella antarctica (Prokaryotes > Bacteria > Bacteroidota > Kaistella)
Projected from a reference pathway through KEGG orthologs, so not all of it need apply to this organism.
Only part of this genome's gene assignments is listed here.
Class: Metabolism > Metabolism of cofactors and vitamins

[Riboflavin biosynthesis, plants and bacteria, GTP => riboflavin/FMN/FAD (module M00125, partly present)]
(1) GTP => 2,5-Diamino-6-(5-phospho-D-ribosylamino)pyrimidin-4(3H)-one. GTP + 4 H2O <=> Formate + 2,5-Diamino-6-(5-phospho-D-ribosylamino)pyrimidin-4(3H)-one + 2 Orthophosphate (R00425, EC 3.5.4.25). Catalysed by GTP cyclohydrolase II: ribA (NCTC13489_02441); 3,4-dihydroxy 2-butanone 4-phosphate synthase / GTP cyclohydrolase II: ribBA (NCTC13489_01621).
(2) 2,5-Diamino-6-(5-phospho-D-ribosylamino)pyrimidin-4(3H)-one => 5-Amino-6-(5'-phosphoribosylamino)uracil. 2,5-Diamino-6-(5-phospho-D-ribosylamino)pyrimidin-4(3H)-one + H2O <=> 5-Amino-6-(5'-phosphoribosylamino)uracil + Ammonia (R03459, EC 3.5.4.26). Catalysed by diaminohydroxyphosphoribosylaminopyrimidine deaminase / 5-amino-6-(5-phosphoribosylamino)uracil reductase: ribD (NCTC13489_01086).
(3) 5-Amino-6-(5'-phosphoribosylamino)uracil => 5-Amino-6-(5'-phospho-D-ribitylamino)uracil. 5-Amino-6-(5'-phospho-D-ribitylamino)uracil + NADP+ <=> 5-Amino-6-(5'-phosphoribosylamino)uracil + NADPH + H+ (R03458, EC 1.1.1.193). Catalysed by diaminohydroxyphosphoribosylaminopyrimidine deaminase / 5-amino-6-(5-phosphoribosylamino)uracil reductase: ribD.
(4) 5-Amino-6-(5'-phospho-D-ribitylamino)uracil => 5-Amino-6-(1-D-ribitylamino)uracil. Reaction R07280.
(5) New starting compound: D-Ribulose 5-phosphate => L-3,4-Dihydroxybutan-2-one 4-phosphate. D-Ribulose 5-phosphate <=> L-3,4-Dihydroxybutan-2-one 4-phosphate + Formate (R07281, EC 4.1.99.12). Catalysed by 3,4-dihydroxy 2-butanone 4-phosphate synthase / GTP cyclohydrolase II: ribBA.
(6) 5-Amino-6-(1-D-ribitylamino)uracil + L-3,4-Dihydroxybutan-2-one 4-phosphate => 6,7-Dimethyl-8-(D-ribityl)lumazine. 5-Amino-6-(1-D-ribitylamino)uracil + L-3,4-Dihydroxybutan-2-one 4-phosphate <=> 6,7-Dimethyl-8-(D-ribityl)lumazine + 2 H2O + Orthophosphate (R04457, EC 2.5.1.78). Catalysed by 6,7-dimethyl-8-ribityllumazine synthase: ribH (NCTC13489_01971).
(7) 6,7-Dimethyl-8-(D-ribityl)lumazine => Riboflavin. 2 6,7-Dimethyl-8-(D-ribityl)lumazine <=> Riboflavin + 5-Amino-6-(1-D-ribitylamino)uracil (R00066, EC 2.5.1.9). Catalysed by riboflavin synthase: ribE (NCTC13489_02673).
(8) Riboflavin => FMN. ATP + Riboflavin <=> ADP + FMN (R00549, EC 2.7.1.26). Catalysed by riboflavin kinase / FMN adenylyltransferase: ribF (NCTC13489_00708).
(9) FMN => FAD. ATP + FMN <=> Diphosphate + FAD (R00161, EC 2.7.7.2). Catalysed by riboflavin kinase / FMN adenylyltransferase: ribF.

[Further reactions]
* 2-Amino-5-formylamino-6-(5-phospho-D-ribosylamino)pyrimidin-4(3H)-one => 2,5-Diamino-6-(5-phospho-D-ribosylamino)pyrimidin-4(3H)-one. 2-Amino-5-formylamino-6-(5-phospho-D-ribosylamino)pyrimidin-4(3H)-one + H2O <=> 2,5-Diamino-6-(5-phospho-D-ribosylamino)pyrimidin-4(3H)-one + Formate (R09374, EC 3.5.1.102). Catalysed by 2-amino-5-formylamino-6-ribosylaminopyrimidin-4(3H)-one 5'-monophosphate deformylase: NCTC13489_01337.
